Phytohormone action > brassinosteroid > biosynthesis > steroid 3-dehydrogenase (CPD)
Cenchrus purpureus, MapMan bin assignment (PLAZA 5.0)

Identifier: 11.3.1.2
Parent bin: Phytohormone action > brassinosteroid > biosynthesis

Genes assigned to this bin (4):
GWHGAORA010593 GWHGAORA042941 GWHGAORA040460 GWHGAORA005526
